A KEGG organism pathway
Organism: Isosphaera pallida (Prokaryotes > Bacteria > Planctomycetota > Isosphaera)
The steps and any description are KEGG's general ones. This genome's genes are matched to them by orthology.

Reaction sequence 1:
1. L-Serine <=> O-Acetyl-L-serine. L-Serine + Acetyl-CoA <=> O-Acetyl-L-serine + CoA (R00586, EC 2.3.1.30). Catalysed by serine O-acetyltransferase: Isop_1329, Isop_3195.
2. O-Acetyl-L-serine + Hydrogen sulfide => L-Cysteine. O-Acetyl-L-serine + Hydrogen sulfide <=> L-Cysteine + Acetate (R00897, EC 2.5.1.47). Catalysed by cysteine synthase: Isop_2293.

Reaction sequence 2 (genes listed for only part of it):
1. L-Aspartate => 4-Phospho-L-aspartate. ATP + L-Aspartate <=> ADP + 4-Phospho-L-aspartate (R00480, EC 2.7.2.4). Catalysed by aspartate kinase: Isop_0584.
2. 4-Phospho-L-aspartate => L-Aspartate 4-semialdehyde. L-Aspartate 4-semialdehyde + Orthophosphate + NADP+ <=> 4-Phospho-L-aspartate + NADPH + H+ (R02291, EC 1.2.1.11). Catalysed by aspartate-semialdehyde dehydrogenase: Isop_0149.
3. L-Aspartate 4-semialdehyde <=> L-Homoserine. L-Homoserine + NAD+ <=> L-Aspartate 4-semialdehyde + NADH + H+ (R01773, EC 1.1.1.3). Catalysed by homoserine dehydrogenase: Isop_0683. Alternatively: L-Homoserine + NADP+ <=> L-Aspartate 4-semialdehyde + NADPH + H+ (R01775, EC 1.1.1.3). Catalysed by homoserine dehydrogenase: Isop_0683.
4. L-Homoserine <=> O-Succinyl-L-homoserine. Reaction R01777. No gene is listed for this step.
5. O-Succinyl-L-homoserine => L-Cystathionine. Reaction R03260. No gene is listed for this step.
6. From the product of step 3: L-Homoserine => O-Phospho-L-homoserine. Reaction R01771. No gene is listed for this step.
7. O-Phospho-L-homoserine => L-Cystathionine. Reaction R13363. No gene is listed for this step.
8. L-Cystathionine => L-Homocysteine. Reaction R01286. No gene is listed for this step.
9. L-Homocysteine => L-Methionine. 5-Methyltetrahydrofolate + L-Homocysteine <=> Tetrahydrofolate + L-Methionine (R00946, EC 2.1.1.13). Catalysed by 5-methyltetrahydrofolate--homocysteine methyltransferase: Isop_0668. Alternatively: 5-Methyltetrahydropteroyltri-L-glutamate + L-Homocysteine <=> Tetrahydropteroyltri-L-glutamate + L-Methionine (R04405, EC 2.1.1.14). Catalysed by 5-methyltetrahydropteroyltriglutamate--homocysteine methyltransferase: Isop_0351.

Reaction sequence 3 (genes listed for only part of it):
1. L-Methionine => S-Adenosyl-L-methionine. Orthophosphate + Diphosphate + S-Adenosyl-L-methionine <=> ATP + L-Methionine + H2O (R00177, EC 2.5.1.6). Catalysed by S-adenosylmethionine synthetase: Isop_0101.
2. S-Adenosyl-L-methionine => S-Adenosyl-L-homocysteine. Reaction R04858. No gene is listed for this step.
3. S-Adenosyl-L-homocysteine => L-Homocysteine. S-Adenosyl-L-homocysteine + H2O <=> Adenosine + L-Homocysteine (R00192, EC 3.13.2.1). Catalysed by adenosylhomocysteinase: Isop_2569.
4. L-Serine + L-Homocysteine => L-Cystathionine. Reaction R01290. No gene is listed for this step.

Further reactions:
5'-Methylthioadenosine => 5-Methylthio-D-ribose. 5'-Methylthioadenosine + H2O <=> Adenine + 5-Methylthio-D-ribose (R01401, EC 3.2.2.9). Catalysed by adenosylhomocysteine nucleosidase: Isop_2283.
S-Methyl-5-thio-D-ribose 1-phosphate <=> S-Methyl-5-thio-D-ribulose 1-phosphate (R04420, EC 5.3.1.23). Catalysed by methylthioribose-1-phosphate isomerase: Isop_1445.
S-Adenosyl-L-homocysteine => S-Ribosyl-L-homocysteine. S-Adenosyl-L-homocysteine + H2O <=> S-Ribosyl-L-homocysteine + Adenine (R00194, EC 3.2.2.9). Catalysed by adenosylhomocysteine nucleosidase: Isop_2283.
L-Methionine => Methanethiol. L-Methionine + H2O <=> Methanethiol + Ammonia + 2-Oxobutanoate (R00654, EC 4.4.1.11). Catalysed by methionine-gamma-lyase: Isop_0581.
L-Homocysteine => L-Methionine. S-Methyl-L-methionine + L-Homocysteine <=> 2 L-Methionine (R11063, EC 2.1.1.10). Catalysed by homocysteine S-methyltransferase: Isop_1131.
2-Oxobutanoate <=> (S)-2-Aminobutanoate. (S)-2-Aminobutanoate + 2-Oxoglutarate <=> 2-Oxobutanoate + L-Glutamate (R10991, EC 2.6.1.42). Catalysed by branched-chain amino acid aminotransferase: Isop_1176, Isop_2674.
(S)-2-Aminobutanoate => gamma-L-Glutamyl-L-2-aminobutyrate. ATP + L-Glutamate + (S)-2-Aminobutanoate <=> ADP + Orthophosphate + gamma-L-Glutamyl-L-2-aminobutyrate (R10993, EC 6.3.2.2). Catalysed by glutamate---cysteine ligase: Isop_1457.
gamma-L-Glutamyl-L-2-aminobutyrate => Ophthalmate. ATP + gamma-L-Glutamyl-L-2-aminobutyrate + Glycine <=> ADP + Orthophosphate + Ophthalmate (R10994, EC 6.3.2.3). Catalysed by glutathione synthase: Isop_1460.
3-Sulfino-L-alanine => 3-Sulfinylpyruvate. 3-Sulfino-L-alanine + 2-Oxoglutarate <=> 3-Sulfinylpyruvate + L-Glutamate (R02619, EC 2.6.1.1). Catalysed by aspartate aminotransferase: Isop_0587.
Mercaptopyruvate => 3-Mercaptolactate. 3-Mercaptolactate + NAD+ <=> Mercaptopyruvate + NADH + H+ (R03104, EC 1.1.1.27). Catalysed by L-lactate dehydrogenase: Isop_1634.
Mercaptopyruvate => Pyruvate. Mercaptopyruvate + Thioredoxin <=> Hydrogen sulfide + Pyruvate + Thioredoxin disulfide (R03105, EC 2.8.1.2). Catalysed by thiosulfate/3-mercaptopyruvate sulfurtransferase: Isop_3229, Isop_2069, Isop_1999.
L-Cysteine <=> Mercaptopyruvate. L-Cysteine + 2-Oxoglutarate <=> Mercaptopyruvate + Glutamate (R00896, EC 2.6.1.1). Catalysed by aspartate aminotransferase: Isop_0587.
L-Cysteate <=> 3-Sulfopyruvate. L-Cysteate + 2-Oxoglutarate <=> 3-Sulfopyruvate + L-Glutamate (R02433, EC 2.6.1.1). Catalysed by aspartate aminotransferase: Isop_0587.
L-Serine => Dehydroalanine. L-Serine <=> Dehydroalanine + H2O (R00590, EC 4.3.1.17). Catalysed by L-serine dehydratase: Isop_2698.
3-Phosphonooxypyruvate <=> 3-Phospho-D-glycerate. 3-Phospho-D-glycerate + NAD+ <=> 3-Phosphonooxypyruvate + NADH + H+ (R01513, EC 1.1.1.95). Catalysed by D-3-phosphoglycerate dehydrogenase / 2-oxoglutarate reductase: Isop_0186, Isop_0723.
O-Phospho-L-serine => L-Cysteine. O-Phospho-L-serine + Hydrogen sulfide <=> L-Cysteine + Orthophosphate (R07274, EC 2.5.1.47). Catalysed by cysteine synthase: Isop_2293.
(2R)-3-Sulfolactate <=> 3-Sulfopyruvate. (2R)-3-Sulfolactate + NAD+ <=> 3-Sulfopyruvate + NADH + H+ (R07136, EC 1.1.1.37). Catalysed by malate dehydrogenase: Isop_3050.

The pathway described above: Cysteine and methionine metabolism - Isosphaera pallida
KEGG pathway ipa00270
Class: Metabolism > Amino acid metabolism

Cysteine and methionine are sulfur-containing amino acids. Cysteine is synthesized from serine through different pathways in different organism groups. In bacteria and plants, cysteine is converted from serine (via acetylserine) by transfer of hydrogen sulfide. In animals, methionine-derived homocysteine is used as sulfur source and its condensation product with serine (cystathionine) is converted to cysteine. Cysteine is metabolized to pyruvate in multiple routes. Methionine is an essential amino acid, which animals cannot synthesize. In bacteria and plants, methionine is synthesized from aspartate. S-Adenosylmethionine (SAM), synthesized from methionine and ATP, is a methyl group donor in many important transfer reactions including DNA methylation for regulation of gene expression. SAM may also be used to regenerate methionine in the methionine salvage pathway.

Modules complete in this genome:
Cysteine biosynthesis, serine => cysteine (M00021)
